Efferocytosis - Pseudooceanicola spongiae
KEGG pathway pshq04148
Organism: Pseudooceanicola spongiae (Prokaryotes > Bacteria > Alphaproteobacteria > Pseudooceanicola)
Projected from a reference pathway through KEGG orthologs, so not all of it need apply to this organism.
Class: Cellular Processes > Transport and catabolism

Genes
F3W81_01840: arginase family protein [K01476; EC 3.5.3.1]
rocF (F3W81_11140): arginase [K01476; EC 3.5.3.1]
F3W81_20320: type III PLP-dependent enzyme [K01581; EC 4.1.1.17]
petA (F3W81_14100): ubiquinol-cytochrome c reductase iron-sulfur subunit [K00411; EC 7.1.1.8]
